1032071.3 (emmamglass/PATHGENN): Vitamin B6 metabolism
Organism: Arcobacter thermotolerans D2610
12 reactions and 9 genes.
The model file names no subsystems; reactions are grouped by the subsystem or pathway that their identifiers have in BiGG, VMH, KEGG or MetaCyc, so a group may be only a fragment of its pathway.
Identifiers like ask:EI285_01430 are KEGG genes, often of other species, which seem to stand in for this genome's matching genes.

reaction | equation | compartment | EC | gene rule | PMID
rxn03446_c: O-Phospho-4-hydroxy-L-threonine phospho-lyase (adding water) | 4-(Phosphonooxy)-threonine + H2O -> 4-Hydroxy-L-threonine + Phosphate | cytosol | 4.2.3.1 | ask:EI285_01430 or chyo:CHH_0674 | -
rxn03951_c: NAD-dependent threonine 4-phosphate dehydrogenase | NAD + 4-(Phosphonooxy)-threonine <-> 2-Amino-3-oxo-4-phosphonooxybutyrate + NADH + H+ | cytosol | 1.1.1.262 | alp:LPB137_04260 or rhj:HZY79_12550 | -
rxn05116_c: rxn05116 | H+ + 2-Amino-3-oxo-4-phosphonooxybutyrate -> CO2 + 3-Amino-2-oxopropyl phosphate | cytosol | - | alp:LPB137_04260 or rhj:HZY79_12550 | -
rxn04070_c: pyridoxine 5'-phosphate synthase | 3-Amino-2-oxopropyl phosphate + 1-deoxy-D-xylulose5-phosphate -> Pyridoxine phosphate + 2 H2O + Phosphate + H+ | cytosol | 2.6.99.2 | thet:F1847_02130 or acre:ACRYA_1282 | -
rxn38692_c: 2.7.1.35 (Plastidal) | Pyridoxol + ATP <-> ADP + H+ + Pyridoxine phosphate | cytosol | 2.7.1.-, 2.7.1.35 | rsk:RSKD131_0231 | -
rxn38693_c: 1.4.3.5 (Plastidal) | O2 + Pyridoxine phosphate -> Pyridoxal phosphate + H2O2 | cytosol | 1.4.3.5 | acre:ACRYA_1577 | -
rxn38691_c: Rxnbwi-11.D | Pyridoxal + ATP <-> Pyridoxal phosphate + ADP + H+ | cytosol | 2.7.1.35 | rsk:RSKD131_0231 | -
rxn38694_c: 2.7.1.35 (Plastidal) | PM + ATP <-> Pyridoxamine phosphate + ADP + H+ | cytosol | 2.7.1.35 | rsk:RSKD131_0231 | -
rxn31960_c: 1.4.3.5 (Plastidal) | H2O + O2 + Pyridoxamine phosphate -> NH3 + Pyridoxal phosphate + H2O2 | cytosol | 1.4.3.5 | acre:ACRYA_1577 | -
rxn38275_c: PYRIDOXINE-4-DEHYDROGENASE-RXN | NADP + Pyridoxol <-> NADPH + H+ + Pyridoxal | cytosol | 1.1.1.65 | bur:Bcep18194_B1236 | -
rxn01252_c: Pyridoxine:oxygen oxidoreductase (deaminating) | O2 + Pyridoxol -> H2O2 + Pyridoxal | cytosol | 1.1.3.12, 1.4.3.5 | acre:ACRYA_1577 | -
rxn01251_c: Pyridoxamine:oxygen oxidoreductase (deaminating) | PM + H2O + O2 -> NH3 + H2O2 + Pyridoxal | cytosol | 1.4.3.5 | acre:ACRYA_1577 | -

Genes: ask:EI285_01430, chyo:CHH_0674, thet:F1847_02130, acre:ACRYA_1282, alp:LPB137_04260, rhj:HZY79_12550, rsk:RSKD131_0231, bur:Bcep18194_B1236, acre:ACRYA_1577